RNA biosynthesis > transcriptional regulation > transcription factor (TCX/CPP)
Triticum aestivum, MapMan bin assignment (PLAZA 5.0)

Identifier: 15.5.9
Parent bin: RNA biosynthesis > transcriptional regulation

Genes assigned to this bin (27):
- LOC123043820 (protein tesmin/TSO1-like CXC 5)
- LOC123050654 (protein tesmin/TSO1-like CXC 2)
- LOC123051681 (protein tesmin/TSO1-like CXC 5)
- LOC123061462 (protein tesmin/TSO1-like CXC 2)
- LOC123062004 (protein tesmin/TSO1-like CXC 3)
- LOC123062124 (protein tesmin/TSO1-like CXC 5)
- LOC123070106 (protein tesmin/TSO1-like CXC 2)
- LOC123070848 (protein tesmin/TSO1-like CXC 5)
- LOC123078549 (protein tesmin/TSO1-like CXC 2)
- LOC123079240 (protein tesmin/TSO1-like CXC 5)
- LOC123087256 (protein tesmin/TSO1-like CXC 2)
- LOC123090699 (protein tesmin/TSO1-like CXC 2)
- LOC123095710 (protein tesmin/TSO1-like CXC 3)
- LOC123098311 (protein tesmin/TSO1-like CXC 2)
- LOC123102271 (protein tesmin/TSO1-like CXC 2)
- LOC123102277 (protein tesmin/TSO1-like CXC 5)
- LOC123110463 (protein lin-54-like)
- LOC123110465 (protein tesmin/TSO1-like CXC 4)
- LOC123119457 (protein tesmin/TSO1-like CXC 2)
- LOC123119459 (protein tesmin/TSO1-like CXC 5)
- LOC123139374 (protein tesmin/TSO1-like CXC 3)
- LOC123147849 (protein tesmin/TSO1-like CXC 5)
- LOC123158979 (protein tesmin/TSO1-like CXC 5)
- LOC123168266 (protein tesmin/TSO1-like CXC 5)
- LOC123176018 (protein tesmin/TSO1-like CXC 2)
- LOC123182562 (protein tesmin/TSO1-like CXC 3)
- LOC123184807 (protein tesmin/TSO1-like CXC 5)
